Pathway: Streptomycin biosynthesis - Halomonas aestuarii
KEGG pathway hsi00521
Organism: Halomonas aestuarii (Prokaryotes > Bacteria > other Gammaproteobacteria > Halomonas)
The steps and any description are KEGG's general ones. This genome's genes are matched to them by orthology.
Class: Metabolism > Biosynthesis of other secondary metabolites

Streptomycin is an aminocyclitol-aminoglycoside antibiotic produced by Streptomyces griseus. Streptomycin consists of aminocyclitol (streptidine), 6-deoxyhexose (streptose), and N-methyl-L-glucosamine moieties, which are formed by independent biosynthetic pathways. All of the moieties are derived from D-glucose. The streptidine moiety is synthesized via myo-inositol, which is then oxidized at C-1 and transaminated to give scyllo-inosamine. After phosphorylation, the compound is transamidinated by arginine. The same procedure is repeated at the C-3 position. The streptose moiety is made from D-glucose via a dTDP-glucose pathway. The exact biosynthetic route for the N-methyl-L-glucosamine moiety is unknown, though the biosynthetic gene cluster have been proposed.

dTDP-L-Rha biosynthesis, Glc-1P => dTDP-L-Rha (module M00793, complete in this genome)
1. D-Glucose 1-phosphate => dTDP-glucose. dTTP + D-Glucose 1-phosphate <=> Diphosphate + dTDP-glucose (R02328, EC 2.7.7.24). Catalysed by glucose-1-phosphate thymidylyltransferase: BOX17_14715.
2. dTDP-glucose => dTDP-4-oxo-6-deoxy-D-glucose. dTDP-glucose <=> dTDP-4-oxo-6-deoxy-D-glucose + H2O (R06513, EC 4.2.1.46). Catalysed by dTDP-glucose 4,6-dehydratase: BOX17_14705.
3. dTDP-4-oxo-6-deoxy-D-glucose <=> dTDP-4-dehydro-beta-L-rhamnose (R06514, EC 5.1.3.13). Catalysed by dTDP-4-dehydrorhamnose 3,5-epimerase: BOX17_14720.
4. dTDP-4-dehydro-beta-L-rhamnose => dTDP-L-rhamnose. dTDP-L-rhamnose + NADP+ <=> dTDP-4-dehydro-beta-L-rhamnose + NADPH + H+ (R02777, EC 1.1.1.133). Catalysed by dTDP-4-dehydrorhamnose reductase: BOX17_09135, BOX17_14710.

Further reactions
* D-Glucose 1-phosphate <=> D-Glucose 6-phosphate (R08639, EC 5.4.2.2). Catalysed by phosphomannomutase / phosphoglucomutase: BOX17_09815.
* 1D-myo-Inositol 3-phosphate => myo-Inositol. 1D-myo-Inositol 3-phosphate + H2O <=> myo-Inositol + Orthophosphate (R01187, EC 3.1.3.25). Catalysed by myo-inositol-1(or 4)-monophosphatase: BOX17_15855, BOX17_05330.
* D-Glucose => D-Glucose 6-phosphate. ATP + D-Glucose <=> ADP + D-Glucose 6-phosphate (R00299, EC 2.7.1.2). Catalysed by glucokinase: BOX17_03880.

Compounds on the reference map, across all species
D-Glucose; D-Glucose 6-phosphate; D-Glucose 1-phosphate; myo-Inositol; Streptomycin; dTDP-4-dehydro-beta-L-rhamnose; 2,4,6/3,5-Pentahydroxycyclohexanone; dTDP-glucose; Streptidine 6-phosphate; Streptomycin 6-phosphate; 1-Amino-1-deoxy-scyllo-inositol; Dihydrostreptomycin 6-phosphate; 1-Amino-1-deoxy-scyllo-inositol 4-phosphate; 1-Guanidino-1-deoxy-scyllo-inositol 4-phosphate; 1D-1-Guanidino-3-amino-1,3-dideoxy-scyllo-inositol; dTDP-L-rhamnose; dTDP-L-dihydrostreptose; 1D-myo-Inositol 3-phosphate; 1-Guanidino-1-deoxy-scyllo-inositol; 1D-1-Guanidino-1-deoxy-3-dehydro-scyllo-inositol; O-(1->4)-alpha-L-Dihydrostreptosyl-streptidine 6-phosphate; NDP-N-methyl-L-glucosamine; N1-Amidinostreptamine 6-phosphate; dTDP-4-oxo-6-deoxy-D-glucose

Modules complete in this genome
* dTDP-L-Rha biosynthesis, Glc-1P => dTDP-L-Rha (M00793)

Related pathways
* Polyketide sugar unit biosynthesis
